MapMan bin: DNA damage response > nucleotide excision repair (NER) > XPF-ERCC1 DNA repair endonuclease complex
Species: Lolium perenne
Database: MapMan bin assignment (PLAZA 5.0)
Identifier: 14.6.4
Parent bin: DNA damage response > nucleotide excision repair (NER)
Child terms with annotated genes: DNA damage response > nucleotide excision repair (NER) > XPF-ERCC1 DNA repair endonuclease complex > endonuclease component XPF (1); DNA damage response > nucleotide excision repair (NER) > XPF-ERCC1 DNA repair endonuclease complex > scaffolding component ERCC1 (1)

DNA damage response > nucleotide excision repair (NER) > XPF-ERCC1 DNA repair endonuclease complex > endonuclease component XPF (1):
V3.Lp_chr1_0G14902

DNA damage response > nucleotide excision repair (NER) > XPF-ERCC1 DNA repair endonuclease complex > scaffolding component ERCC1 (1):
V3.Lp_chr1_0G9920
